NAD(+) biosynthesis in Runella defluvii

Class: Cofactor biosynthesis. Proteins placed by automatic annotation (unreviewed entries).

Sub-pathway: iminoaspartate from L-aspartate (oxidase route)
Step 1 of 1: L-aspartate oxidase (EC 1.4.3.16). Genes: FHS57_002636 (A0A7W5ZKZ0)
  L-aspartate + O2 = iminosuccinate + H2O2 [RHEA:25876]

Sub-pathway: quinolinate from L-kynurenine
Step 2 of 3: kynureninase (EC 3.7.1.3). Genes: kynU (FHS57_004325, A0A7W5ZMY5)
  3-hydroxy-L-kynurenine + H2O = 3-hydroxyanthranilate + L-alanine + H(+) [RHEA:25143]
  L-kynurenine + H2O = anthranilate + L-alanine + H(+) [RHEA:16813]

Sub-pathway: quinolinate from iminoaspartate
Step 1 of 1: quinolinate synthase (EC 2.5.1.72). Genes: nadA (FHS57_000668, A0A7W6ENT9)
  iminosuccinate + dihydroxyacetone phosphate = quinolinate + phosphate + 2 H2O + H(+) [RHEA:25888]

Sub-pathway: nicotinate D-ribonucleotide from quinolinate
Step 1 of 1: nicotinate-nucleotide diphosphorylase (carboxylating) (EC 2.4.2.19). Genes: FHS57_002323 (A0A7W6EQB1)
  nicotinate beta-D-ribonucleotide + CO2 + diphosphate = quinolinate + 5-phospho-alpha-D-ribose 1-diphosphate + 2 H(+) [RHEA:12733]

Sub-pathway: deamido-NAD(+) from nicotinate D-ribonucleotide
Step 1 of 1: nicotinate-nucleotide adenylyltransferase (EC 2.7.7.18). Genes: nadD (FHS57_003131, A0A7W5ZM03)
  nicotinate beta-D-ribonucleotide + ATP + H(+) = deamido-NAD(+) + diphosphate [RHEA:22860]

Sub-pathway: NAD(+) from deamido-NAD(+) (L-Gln route)
Step 1 of 1: NAD(+) synthase (glutamine-hydrolyzing) (EC 6.3.5.1). Genes: nadE (FHS57_001219, A0A7W6EP53)
  deamido-NAD(+) + L-glutamine + ATP + H2O = L-glutamate + AMP + diphosphate + NAD(+) + H(+) [RHEA:24384]
